Cell cycle organisation > organelle division > plastid division > plastid-nucleoid partitioning factor (YLMG1)
Cardamine hirsuta, MapMan bin assignment (PLAZA 5.0)

Identifier: 13.6.1.6
Parent bin: Cell cycle organisation > organelle division > plastid division

Genes assigned to this bin (1):
- CARHR078570
